Organism: Cyclonatronum proteinivorum. Proteins placed by automatic annotation (unreviewed entries).

Member: tRNA-guanosine(34) preQ1 transglycosylase (EC 2.4.2.29). Genes: tgt (CYPRO_1519, A0A345UJW8)
  7-aminomethyl-7-carbaguanine + guanosine(34) in tRNA = 7-aminomethyl-7-carbaguanosine(34) in tRNA + guanine [RHEA:24104]
Member: S-adenosylmethionine:tRNA ribosyltransferase-isomerase (EC 2.4.99.17). Genes: queA (CYPRO_0237, A0A345UGC3), queA (CYPRO_1005, A0A345UIH8)
  7-aminomethyl-7-carbaguanosine(34) in tRNA + S-adenosyl-L-methionine = epoxyqueuosine(34) in tRNA + adenine + L-methionine + 2 H(+) [RHEA:32155]
Member: epoxyqueuosine reductase (EC 1.17.99.6). Genes: queG (CYPRO_1848, A0A345UKU6)
  epoxyqueuosine(34) in tRNA + AH2 = queuosine(34) in tRNA + A + H2O [RHEA:32159]

Pathway: tRNA-queuosine biosynthesis (trna modification) in Cyclonatronum proteinivorum.
